SUV39H2
Organism: Homo sapiens
Modification: phosphorylation
Evidence: text mining, prediction, high-throughput screens or automatic expansion of pathway diagrams; not curated as such by hand; the effect may be indirect
Protein name: Histone-lysine N-methyltransferase SUV39H2

Proteins and sites reported downstream:
H2AX: Ser140 [REACH; PMID 25487737, 26500027]